Menaquinone biosynthesis in Polaribacter atrinae

Class: Quinol/quinone metabolism. Proteins placed by automatic annotation (unreviewed entries).

Sub-pathway: menaquinol from 1,4-dihydroxy-2-naphthoate
Step 1 of 2: 1,4-dihydroxy-2-naphthoate polyprenyltransferase (EC 2.5.1.74). Genes: menA (LPB303_10420, A0A176TAF6)
  an all-trans-polyprenyl diphosphate + 1,4-dihydroxy-2-naphthoate + H(+) = a 2-demethylmenaquinol + CO2 + diphosphate [RHEA:26478]
Step 2 of 2: demethylmenaquinone methyltransferase (EC 2.1.1.163). Genes: menG (LPB303_07695, A0A176TCX5)
  a 2-demethylmenaquinol + S-adenosyl-L-methionine = a menaquinol + S-adenosyl-L-homocysteine + H(+) [RHEA:42640]

Not placed at a step:
Member: 2-succinyl-5-enolpyruvyl-6-hydroxy-3-cyclohexene-1-carboxylic-acid synthase (EC 2.2.1.9). Genes: menD (LPB303_11400, A0A176TA91)
  isochorismate + 2-oxoglutarate + H(+) = 5-enolpyruvoyl-6-hydroxy-2-succinyl-cyclohex-3-ene-1-carboxylate + CO2 [RHEA:25593]
Member: 1,4-dihydroxy-2-naphthoyl-CoA synthase (EC 4.1.3.36). Genes: menB (LPB303_10095, A0A176TAD5)
  2-succinylbenzoyl-CoA + H(+) = 1,4-dihydroxy-2-naphthoyl-CoA + H2O [RHEA:26562]
